Glycerophospholipid metabolism in Corynebacterium vitaeruminis DSM 20294

Class: Membrane lipid metabolism. Proteins placed by automatic annotation (unreviewed entries).

Member: glycerol-3-phosphate dehydrogenase [NAD(P)(+)] (EC 1.1.1.94); glycerol-3-phosphate dehydrogenase (NAD(+)) (EC 1.1.1.8). Genes: gpsA (B843_06290, W5Y7Z9)
  sn-glycerol 3-phosphate + NAD(+) = dihydroxyacetone phosphate + NADH + H(+) [RHEA:11092]
  sn-glycerol 3-phosphate + NADP(+) = dihydroxyacetone phosphate + NADPH + H(+) [RHEA:11096]
